Organism: Oryzomonas japonica. Proteins placed by automatic annotation (unreviewed entries).

Member: 6-carboxytetrahydropterin synthase (EC 4.1.2.50). Genes: queD (F6V25_04180, A0A7J4ZTE2)
  7,8-dihydroneopterin 3'-triphosphate + H2O = 6-carboxy-5,6,7,8-tetrahydropterin + triphosphate + acetaldehyde + 2 H(+) [RHEA:27966]
Member: 7-carboxy-7-deazaguanine synthase (EC 4.3.99.3). Genes: queE (F6V25_04185, A0A7J4ZTG6)
  6-carboxy-5,6,7,8-tetrahydropterin + H(+) = 7-carboxy-7-carbaguanine + NH4(+) [RHEA:27974]
Member: 7-cyano-7-deazaguanine synthase (EC 6.3.4.20). Genes: queC (F6V25_08360, A0A7J4ZSN1)
  7-carboxy-7-carbaguanine + NH4(+) + 2 ATP = 7-cyano-7-carbaguanine + 2 AMP + 2 diphosphate + 2 H(+) [RHEA:27982]

Pathway: 7-cyano-7-deazaguanine biosynthesis (purine metabolism) in Oryzomonas japonica.
